Murein Biosynthesis in Alcanivorax nanhaiticus 19 m 6
Subsystem of EMBL GEMs Alcanivorax nanhaiticus 19 m 6, a genome-scale metabolic model of Alcanivorax nanhaiticus 19 m 6. It holds 12 reactions and 9 genes.
The model file names no subsystems; reactions are grouped by the subsystem or pathway that their identifiers have in BiGG, VMH, KEGG or MetaCyc, so a group may be only a fragment of its pathway.

reaction | equation | compartment | EC | gene rule | PMID
MDDCP5pp: Murein D,D-carboxypeptidase (murein5p3p) (periplasm) | H2O + Two linked disacharide pentapeptide and tripeptide murein units (uncrosslinked, middle of chain) → D-Alanine + Two linked disacharide tetrapeptide and tripeptide murein units (uncrosslinked, middle of chain) | periplasm | 3.4.16.4 | WP_035230532.1 or WP_035230659.1 | -
MLDCP2Bpp: Murein L,D-carboxypeptidase (murein4p3p) (periplasm) | H2O + Two linked disacharide tetrapeptide and tripeptide murein units (uncrosslinked, middle of chain) → D-Alanine + Two linked disacharide tripeptide murein units (uncrosslinked, middle of chain) | periplasm | 3.4.17.13 | - | -
MPTG: Murein polymerizing transglycosylase | 2 Undecaprenyl-diphospho-N-acetylmuramoyl-(N-acetylglucosamine)-L-ala-D-glu-meso-2,6-diaminopimeloyl-D-ala-D-ala [cytosol] → 2 H+ [cytosol] + 2 Undecaprenyl diphosphate [cytosol] + Two linked disacharide pentapeptide murein units (uncrosslinked, middle of chain) [periplasm] | several | - | WP_035231910.1 or WP_035233293.1 or WP_052041307.1 or WP_081939707.1 or (WP_035231910.1 and WP_035234347.1) or (WP_035234347.1 and WP_052041307.1) | -
MCTP1App: Murein crosslinking transpeptidase 1A:(A2pm->D-ala) (periplasm) | Two linked disacharide pentapeptide murein units (uncrosslinked, middle of chain) → D-Alanine + Two disacharide linked murein units, pentapeptide crosslinked tetrapeptide (A2pm->D-ala) (middle of chain) | periplasm | - | WP_035230525.1 or WP_035231579.1 or WP_035231910.1 or WP_035233293.1 | -
MDDCP1pp: Murein D,D-carboxypeptidase (murein5px4p) (periplasm) | H2O + Two disacharide linked murein units, pentapeptide crosslinked tetrapeptide (A2pm->D-ala) (middle of chain) → D-Alanine + Two disacharide linked murein units, tetrapeptide corsslinked tetrapeptide (A2pm->D-ala) (middle of chain) | periplasm | 3.4.16.4 | WP_035230532.1 or WP_035230659.1 | -
MCTP1Bpp: Murein crosslinking transpeptidase 1B:(A2pm->A2pm) (periplasm) | Two linked disacharide pentapeptide murein units (uncrosslinked, middle of chain) → D-Alanyl-D-alanine + Two disacharide linked murein units, pentapeptide corsslinked tripeptide (A2pm->A2pm) (middle of chain) | periplasm | - | WP_035231910.1 or WP_035233293.1 | -
MDDCP3pp: Murein D,D-carboxypeptidase (murein5p5p) (periplasm) | H2O + Two linked disacharide pentapeptide murein units (uncrosslinked, middle of chain) → D-Alanine + Two linked disacharide pentapeptide and tetrapeptide murein units (uncrosslinked, middle of chain) | periplasm | 3.4.16.4 | WP_035230532.1 or WP_035230659.1 | -
MDDCP4pp: Murein D,D-carboxypeptidase (murein5p4p) (periplasm) | H2O + Two linked disacharide pentapeptide and tetrapeptide murein units (uncrosslinked, middle of chain) → D-Alanine + Two linked disacharide tetrapeptide murein units (uncrosslinked, middle of chain) | periplasm | 3.4.16.4 | WP_035230532.1 or WP_035230659.1 | -
MLDCP1Bpp: Murein L,D-carboxypeptidase (murein4p4p) (periplasm) | H2O + Two linked disacharide tetrapeptide murein units (uncrosslinked, middle of chain) → D-Alanine + Two linked disacharide tetrapeptide and tripeptide murein units (uncrosslinked, middle of chain) | periplasm | 3.4.17.13 | - | -
MPTG2: Murein polymerizing transglycosylase 2 (three linked units) | Undecaprenyl-diphospho-N-acetylmuramoyl-(N-acetylglucosamine)-L-ala-D-glu-meso-2,6-diaminopimeloyl-D-ala-D-ala [cytosol] + Two linked disacharide pentapeptide murein units (uncrosslinked, middle of chain) [periplasm] → H+ [cytosol] + Undecaprenyl diphosphate [cytosol] + Three linked disacharide pentapeptide murein units (uncrosslinked, middle of chain) [periplasm] | several | - | WP_035231910.1 or WP_035233293.1 or WP_052041307.1 or WP_081939707.1 or (WP_035231910.1 and WP_035234347.1) or (WP_035234347.1 and WP_052041307.1) | -
MCTP2App: Murein crosslinking transpeptidase 1A:(A2pm->D-ala) (periplasm) | Three linked disacharide pentapeptide murein units (uncrosslinked, middle of chain) → 2 D-Alanine + Three disacharide linked murein units (pentapeptide crosslinked tetrapeptide (A2pm->D-ala) tetrapeptide corsslinked tetrapeptide (A2pm->D-ala)) (middle of chain) | periplasm | - | WP_035230525.1 or WP_035231579.1 or WP_035231910.1 or WP_035233293.1 | -
MDDCP2pp: Murein D,D-carboxypeptidase (murein5px4px4p) (periplasm) | H2O + Three disacharide linked murein units (pentapeptide crosslinked tetrapeptide (A2pm->D-ala) tetrapeptide corsslinked tetrapeptide (A2pm->D-ala)) (middle of chain) → D-Alanine + Three disacharide linked murein units (tetrapeptide crosslinked tetrapeptide (A2pm->D-ala) & tetrapeptide corsslinked tetrapeptide (A2pm->D-ala)) (middle of chain) | periplasm | 3.4.16.4 | WP_035230532.1 or WP_035230659.1 | -